# Solute transport > carrier-mediated transport > MOP superfamily

Organism: Capsicum annuum
Source: MapMan bin assignment (PLAZA 5.0)

Solute transport > carrier-mediated transport > MOP superfamily > MATE family (3):
- CAN.G128.116
- CAN.G1849.1
- CAN.G445.9

Solute transport > carrier-mediated transport > MOP superfamily > lipid-linked oligosaccharide transporter (RFT) (1):
CAN.G937.4

Identifier: 24.2.4
Parent bin: Solute transport > carrier-mediated transport
Child terms with annotated genes: Solute transport > carrier-mediated transport > MOP superfamily > MATE family (3); Solute transport > carrier-mediated transport > MOP superfamily > lipid-linked oligosaccharide transporter (RFT) (1)
